Organism: Plantibacter flavus. Proteins placed by automatic annotation (unreviewed entries).

Sub-pathway: UDP from UMP (UMPK route)
Step 1 of 1: UMP kinase (EC 2.7.4.22). Genes: pyrH (EDD42_1569, A0A1S7B8K4)
  UMP + ATP = UDP + ADP [RHEA:24400]

Sub-pathway: CTP from UDP
Step 2 of 2: CTP synthase (glutamine hydrolyzing) (EC 6.3.4.2). Genes: pyrG (EDD42_2194, A0A3N2C3U9)
  UTP + L-glutamine + ATP + H2O = CTP + L-glutamate + ADP + phosphate + 2 H(+) [RHEA:26426]
  UTP + NH4(+) + ATP = CTP + ADP + phosphate + 2 H(+) [RHEA:16597]
  L-glutamine + H2O = L-glutamate + NH4(+) [RHEA:15889]

Pathway: CTP biosynthesis via de novo pathway (pyrimidine metabolism) in Plantibacter flavus.
